Heme O biosynthesis in Streptomyces asoensis

Class: Porphyrin-containing compound metabolism. Proteins placed by automatic annotation (unreviewed entries).

Sub-pathway: heme O from protoheme
Step 1 of 1: heme o synthase (EC 2.5.1.141). Genes: ctaB (G9272_12130, A0A6M4WSN9)
  heme b + (2E,6E)-farnesyl diphosphate + H2O = Fe(II)-heme o + diphosphate [RHEA:28070]
